Organism: Olea europaea
Source: MapMan bin assignment (PLAZA 5.0)

3-ketoacyl-CoA reductase (5):
Oeu049170.1, Oeu009691.1, Oeu023833.1, Oeu048596.1, Oeu009689.1

3-hydroxyacyl-CoA dehydratase (2):
Oeu003728.1, Oeu055598.1

Enoyl-CoA reductase (2):
Oeu048254.1, Oeu064390.1

Condensing enzyme activities (37):
Oeu050371.1 Oeu030074.1 Oeu063757.1 Oeu059702.2 Oeu033718.1 Oeu032885.1 Oeu032620.1 Oeu007444.1 Oeu033542.1 Oeu011517.1 Oeu043337.1 Oeu061447.1 Oeu003238.1 Oeu007698.1 Oeu025685.1 Oeu064220.1 Oeu008440.1 Oeu062298.1 Oeu027801.1 Oeu015833.1 Oeu003722.1 Oeu032622.1 Oeu056565.1 Oeu029844.1 Oeu030771.1
Oeu042591.1 Oeu027315.1 Oeu045192.1 Oeu007020.1 Oeu049938.1 Oeu022741.1 Oeu014302.1 Oeu006407.1 Oeu000957.1 Oeu015597.1 Oeu024037.1 Oeu045343.1

MapMan bin: Lipid metabolism > fatty acid biosynthesis > endoplasmic reticulum-localized fatty acid elongase (FAE) system > fatty acid elongation complex
Identifier: 5.1.6.1
Parent bin: Lipid metabolism > fatty acid biosynthesis > endoplasmic reticulum-localized fatty acid elongase (FAE) system
Child terms with annotated genes: Lipid metabolism > fatty acid biosynthesis > endoplasmic reticulum-localized fatty acid elongase (FAE) system > fatty acid elongation complex > 3-ketoacyl-CoA reductase (KCR) (5); Lipid metabolism > fatty acid biosynthesis > endoplasmic reticulum-localized fatty acid elongase (FAE) system > fatty acid elongation complex > 3-hydroxyacyl-CoA dehydratase (HCD) (2); Lipid metabolism > fatty acid biosynthesis > endoplasmic reticulum-localized fatty acid elongase (FAE) system > fatty acid elongation complex > enoyl-CoA reductase (ECR) (2); Lipid metabolism > fatty acid biosynthesis > endoplasmic reticulum-localized fatty acid elongase (FAE) system > fatty acid elongation complex > condensing enzyme activities (37)
